MapMan bin: Vesicle trafficking > post-Golgi trafficking > coat protein recruiting > ARF-GTPase activation
Species: Lonicera japonica
Database: MapMan bin assignment (PLAZA 5.0)
Identifier: 22.3.2.3
Parent bin: Vesicle trafficking > post-Golgi trafficking > coat protein recruiting
Child terms with annotated genes: Vesicle trafficking > post-Golgi trafficking > coat protein recruiting > ARF-GTPase activation > class I ARF-GAP protein (4); Vesicle trafficking > post-Golgi trafficking > coat protein recruiting > ARF-GTPase activation > class II ARF-GAP protein (7); Vesicle trafficking > post-Golgi trafficking > coat protein recruiting > ARF-GTPase activation > class III ARF-GAP protein (2)

Vesicle trafficking > post-Golgi trafficking > coat protein recruiting > ARF-GTPase activation > class I ARF-GAP protein (4):
Lj5A87T64, Lj9C486G12, Lj6C723G12, Lj6A837G32

Vesicle trafficking > post-Golgi trafficking > coat protein recruiting > ARF-GTPase activation > class II ARF-GAP protein (7):
Lj1A1212T54 Lj1A852T42 Lj2A2G30 Lj2A98G41 Lj3A970T59 Lj8C160T3 Lj9C413T10

Vesicle trafficking > post-Golgi trafficking > coat protein recruiting > ARF-GTPase activation > class III ARF-GAP protein (2):
- Lj2A330G56
- Lj1C1161T15
